Phenylalanine metabolism - Lactiplantibacillus argentoratensis
KEGG pathway larg00360
Organism: Lactiplantibacillus argentoratensis (Prokaryotes > Bacteria > Bacilli > Lactiplantibacillus)
Projected from a reference pathway through KEGG orthologs, so not all of it need apply to this organism.
Class: Metabolism > Amino acid metabolism

Reactions:
  Phenylpyruvate <=> L-Phenylalanine. L-Phenylalanine + 2-Oxoglutarate <=> Phenylpyruvate + L-Glutamate (R00694, EC 2.6.1.9). Catalysed by histidinol-phosphate aminotransferase: hisC (LPA65_11130).
  Phenylethyl alcohol <=> Phenylacetaldehyde. Phenylethyl alcohol + NAD+ <=> Phenylacetaldehyde + NADH + H+ (R02611, EC 1.1.1.90). Catalysed by aryl-alcohol dehydrogenase: LPA65_13120.
